# Protein modification > glycosylation > N-linked glycosylation > complex N-glycan maturation > N-acetylglucosamine transferase (GnT-I)

Organism: Oryza sativa Japonica Group
Source: MapMan bin assignment (MapMan store resource 541)

Genes assigned to this bin (1):
- LOC4331263 (alpha-1,3-mannosyl-glycoprotein 2-beta-N-acetylglucosaminyltransferase)

Identifier: 18.1.1.6.5
Parent bin: Protein modification > glycosylation > N-linked glycosylation > complex N-glycan maturation
